L-kynurenine degradation in Phoenicopterus ruber ruber

Class: Amino-acid degradation. Proteins placed by automatic annotation (unreviewed entries).

Sub-pathway: kynurenate from L-kynurenine
Step 1 of 2: kynurenine--oxoglutarate transaminase (EC 2.6.1.7); cysteine-S-conjugate beta-lyase (EC 4.4.1.13); kynurenine--glyoxylate transaminase (EC 2.6.1.63). Genes: N337_11067 (A0A091UB56)
  L-kynurenine + 2-oxoglutarate = kynurenate + L-glutamate + H2O [RHEA:65560]
  an S-substituted L-cysteine + H2O = a thiol + pyruvate + NH4(+) [RHEA:18121]
  L-kynurenine + glyoxylate = kynurenate + glycine + H2O [RHEA:65896]
  3-hydroxy-L-kynurenine + glyoxylate = xanthurenate + glycine + H2O [RHEA:65900]
